EMBL GEMs Bradyrhizobium lablabi GAS522: Phenylalanine metabolism
Organism: Bradyrhizobium lablabi GAS522
3 reactions and 6 genes.
The model file names no subsystems; reactions are grouped by the subsystem or pathway that their identifiers have in BiGG, VMH, KEGG or MetaCyc, so a group may be only a fragment of its pathway.

- H2 + O2 + Phenylacetyl-CoA => 1,2-Dihydroxy-1,2-dihydrophenylacetyl-CoA in the cytosol. Phenylacetyl-CoA oxygenase/reductase, encoded by WP_074826484.1 and WP_074826487.1 and WP_074826490.1 and WP_074826493.1 and WP_074826500.1.
- H+ + L-Phenylalanine => CO2 + Phenethylamine in the cytosol. L-Phenylalanine carboxy-lyase (EC 4.1.1.53), no gene assigned.
- H2O + O2 + Phenethylamine => Hydrogen peroxide + Ammonium + Phenylacetaldehyde in the cytosol. Phenethylamine oxidase (EC 1.4.3.6), encoded by WP_079587416.1.